Selenocysteinyl-tRNA(Sec) biosynthesis in Luteimonas yindakuii

Class: Aminoacyl-tRNA biosynthesis. Proteins placed by automatic annotation (unreviewed entries).

Sub-pathway: L-seryl-tRNA(Sec) from L-serine and tRNA(Sec)
Step 1 of 1: serine--tRNA ligase (EC 6.1.1.11). Genes: serS (E4582_03325, A0A4Z1R336)
  tRNA(Ser) + L-serine + ATP = L-seryl-tRNA(Ser) + AMP + diphosphate + H(+) [RHEA:12292]
  tRNA(Sec) + L-serine + ATP = L-seryl-tRNA(Sec) + AMP + diphosphate + H(+) [RHEA:42580]
